MapMan bin: RNA processing > pre-RNA splicing > U2-type-intron-specific major spliceosome > U5 small nuclear ribonucleoprotein particle (snRNP)
Species: Oryza sativa Japonica Group
Database: MapMan bin assignment (MapMan store resource 541)
Identifier: 16.1.1.4
Parent bin: RNA processing > pre-RNA splicing > U2-type-intron-specific major spliceosome
Child terms with annotated genes: RNA processing > pre-RNA splicing > U2-type-intron-specific major spliceosome > U5 small nuclear ribonucleoprotein particle (snRNP) > protein factor (U5-15kDa/YLS8) (2); RNA processing > pre-RNA splicing > U2-type-intron-specific major spliceosome > U5 small nuclear ribonucleoprotein particle (snRNP) > protein factor (SNU114/U5-116kDa) (1); RNA processing > pre-RNA splicing > U2-type-intron-specific major spliceosome > U5 small nuclear ribonucleoprotein particle (snRNP) > protein factor (snRNP40/U5-40kDa) (1); RNA processing > pre-RNA splicing > U2-type-intron-specific major spliceosome > U5 small nuclear ribonucleoprotein particle (snRNP) > protein factor (PRPF8/SUS2) (2); RNA processing > pre-RNA splicing > U2-type-intron-specific major spliceosome > U5 small nuclear ribonucleoprotein particle (snRNP) > protein factor (PRPF6/PRP1/STA1) (2)

RNA processing > pre-RNA splicing > U2-type-intron-specific major spliceosome > U5 small nuclear ribonucleoprotein particle (snRNP) > protein factor (U5-15kDa/YLS8) (2):
- LOC4348949 (thioredoxin-like protein YLS8)
- LOC9268087 (thioredoxin-like protein YLS8)

RNA processing > pre-RNA splicing > U2-type-intron-specific major spliceosome > U5 small nuclear ribonucleoprotein particle (snRNP) > protein factor (SNU114/U5-116kDa) (1):
- LOC4341492 (110 kDa U5 small nuclear ribonucleoprotein component CLO)

RNA processing > pre-RNA splicing > U2-type-intron-specific major spliceosome > U5 small nuclear ribonucleoprotein particle (snRNP) > protein factor (snRNP40/U5-40kDa) (1):
- LOC4341706 (uncharacterized LOC4341706)

RNA processing > pre-RNA splicing > U2-type-intron-specific major spliceosome > U5 small nuclear ribonucleoprotein particle (snRNP) > protein factor (PRPF8/SUS2) (2):
LOC4337900 LOC4340248

RNA processing > pre-RNA splicing > U2-type-intron-specific major spliceosome > U5 small nuclear ribonucleoprotein particle (snRNP) > protein factor (PRPF6/PRP1/STA1) (2):
- LOC_Os01g15860
- LOC4349020 (protein STABILIZED1)
